Pathway: Nitrotoluene degradation - Methylophilus sp. TWE2
KEGG pathway meu00633
Organism: Methylophilus sp. TWE2 (Prokaryotes > Bacteria > Betaproteobacteria > Methylophilus)
The steps and any description are KEGG's general ones. This genome's genes are matched to them by orthology.
Class: Metabolism > Xenobiotics biodegradation and metabolism

Reactions:
  Trinitrotoluene => 4-Hydroxylamino-2,6-dinitrotoluene. Trinitrotoluene + 2 NADPH + 2 H+ <=> 4-Hydroxylamino-2,6-dinitrotoluene + 2 NADP+ + H2O (R08014, EC 1.-.-.-). Catalysed by N-ethylmaleimide reductase: ACJ67_05530.
  Trinitrotoluene => 4-Hydroxylamino-2,6-dinitrotoluene. Trinitrotoluene + 2 NADH + 2 H+ <=> 4-Hydroxylamino-2,6-dinitrotoluene + 2 NAD+ + H2O (R08017, EC 1.-.-.-). Catalysed by N-ethylmaleimide reductase: ACJ67_05530.
  Trinitrotoluene => 2-Hydroxylamino-4,6-dinitrotoluene. Trinitrotoluene + 2 NADH + 2 H+ <=> 2-Hydroxylamino-4,6-dinitrotoluene + 2 NAD+ + H2O (R08042, EC 1.-.-.-). Catalysed by N-ethylmaleimide reductase: ACJ67_05530.
